# Propanoate metabolism - Microbacterium schleiferi
KEGG pathway msf00640
Organism: Microbacterium schleiferi (Prokaryotes > Bacteria > Actinomycetota > Microbacterium)
The steps and any description are KEGG's general ones. This genome's genes are matched to them by orthology.
Class: Metabolism > Carbohydrate metabolism

## Reactions
- Propanoyl-CoA <=> Propenoyl-CoA. Propanoyl-CoA + Oxygen <=> Propenoyl-CoA + Hydrogen peroxide (R12356, EC 1.3.3.6). Catalysed by acyl-CoA oxidase: IT882_00810.
- Propenoyl-CoA <=> 3-Hydroxypropionyl-CoA. 3-Hydroxypropionyl-CoA <=> Propenoyl-CoA + H2O (R03045, EC 4.2.1.17). Catalysed by enoyl-CoA hydratase: IT882_14415.
- 3-Oxopropanoate => Acetyl-CoA. 3-Oxopropanoate + CoA + NAD+ <=> Acetyl-CoA + CO2 + NADH + H+ (R00705, EC 1.2.1.18, 1.2.1.27). Catalysed by malonate-semialdehyde dehydrogenase (acetylating) / methylmalonate-semialdehyde dehydrogenase: IT882_01380.
- 3-Oxopropanoate => Acetyl-CoA. 3-Oxopropanoate + CoA + NADP+ <=> Acetyl-CoA + CO2 + NADPH + H+ (R00706, EC 1.2.1.18). Catalysed by malonate-semialdehyde dehydrogenase (acetylating) / methylmalonate-semialdehyde dehydrogenase: IT882_01380.
- Propanoyl-CoA => (S)-Methylmalonyl-CoA. ATP + Propanoyl-CoA + HCO3- <=> ADP + Orthophosphate + (S)-Methylmalonyl-CoA (R01859, EC 6.4.1.3). Catalysed by acetyl-CoA/propionyl-CoA/long-chain acyl-CoA carboxylase, biotin carboxylase, biotin carboxyl carrier protein: IT882_03585; propionyl-CoA/long-chain acyl-CoA carboxylase carboxyl transferase subunit: IT882_03620.
- 2-Methylcitrate => (Z)-But-2-ene-1,2,3-tricarboxylate. 2-Methylcitrate <=> (Z)-But-2-ene-1,2,3-tricarboxylate + H2O (R04424, EC 4.2.1.79). Catalysed by 2-methylcitrate dehydratase: IT882_14435.
- (2S,3R)-3-Hydroxybutane-1,2,3-tricarboxylate <=> Succinate. (2S,3R)-3-Hydroxybutane-1,2,3-tricarboxylate <=> Pyruvate + Succinate (R00409, EC 4.1.3.30). Catalysed by methylisocitrate lyase: prpB (IT882_14430).
- Propanoyl-CoA <=> Propionyladenylate. Propionyladenylate + CoA <=> AMP + Propanoyl-CoA (R00926, EC 6.2.1.1). Catalysed by acetyl-CoA synthetase: acs (IT882_12275).
- Propionyladenylate <=> Propanoate. ATP + Propanoate <=> Diphosphate + Propionyladenylate (R01354, EC 6.2.1.1). Catalysed by acetyl-CoA synthetase: acs.
- Propanoyl phosphate <=> Propanoyl-CoA. Propanoyl-CoA + Orthophosphate <=> Propanoyl phosphate + CoA (R00921, EC 2.3.1.8). Catalysed by phosphate acetyltransferase: pta (IT882_12385).
- 2-Oxobutanoate <=> Propanoyl-CoA. 2-Oxobutanoate + CoA <=> Propanoyl-CoA + Formate (R06987, EC 2.3.1.54). Catalysed by formate C-acetyltransferase: pflB (IT882_04610).
- Thiamin diphosphate + 2-Oxobutanoate => 2-(alpha-Hydroxypropyl)thiamine diphosphate. 2-Oxobutanoate + Thiamin diphosphate <=> 2-(alpha-Hydroxypropyl)thiamine diphosphate + CO2 (R10996, EC 1.2.4.4). Catalysed by 2-oxoisovalerate dehydrogenase E1 component subunit alpha: IT882_15320; 2-oxoisovalerate dehydrogenase E1 component subunit beta: IT882_15315; 2-oxoisovalerate dehydrogenase E1 component: IT882_11915.
- 2-(alpha-Hydroxypropyl)thiamine diphosphate + Enzyme N6-(lipoyl)lysine <=> Enzyme N6-(S-propyldihydrolipoyl)lysine + Thiamin diphosphate (R10997, EC 1.2.4.4). Catalysed by 2-oxoisovalerate dehydrogenase E1 component subunit alpha: IT882_15320; 2-oxoisovalerate dehydrogenase E1 component subunit beta: IT882_15315; 2-oxoisovalerate dehydrogenase E1 component: IT882_11915.
- Enzyme N6-(S-propyldihydrolipoyl)lysine => Enzyme N6-(dihydrolipoyl)lysine + Propanoyl-CoA. Propanoyl-CoA + Enzyme N6-(dihydrolipoyl)lysine <=> CoA + Enzyme N6-(S-propyldihydrolipoyl)lysine (R10998, EC 2.3.1.168). Catalysed by 2-oxoisovalerate dehydrogenase E2 component (dihydrolipoyl transacylase): IT882_15310.
- Enzyme N6-(dihydrolipoyl)lysine => Enzyme N6-(lipoyl)lysine. Enzyme N6-(dihydrolipoyl)lysine + NAD+ <=> Enzyme N6-(lipoyl)lysine + NADH + H+ (R07618, EC 1.8.1.4). Catalysed by dihydrolipoyl dehydrogenase: lpdA (IT882_06060), lpdA (IT882_07915).
- Propanoate <=> Propanoyl phosphate. ATP + Propanoate <=> ADP + Propanoyl phosphate (R01353, EC 2.7.2.1). Catalysed by acetate kinase: IT882_12380.
- beta-Alanine <=> 3-Oxopropanoate. beta-Alanine + 2-Oxoglutarate <=> 3-Oxopropanoate + L-Glutamate (R00908, EC 2.6.1.19). Catalysed by 4-aminobutyrate aminotransferase / (S)-3-amino-2-methylpropionate transaminase / 5-aminovalerate transaminase: gabT (IT882_12755).
- Acetyl-CoA => Malonyl-CoA. ATP + Acetyl-CoA + HCO3- <=> ADP + Orthophosphate + Malonyl-CoA (R00742, EC 6.4.1.2). Catalysed by acetyl-CoA/propionyl-CoA/long-chain acyl-CoA carboxylase, biotin carboxylase, biotin carboxyl carrier protein: IT882_03585.
- (S)-Methylmalonate semialdehyde => Propanoyl-CoA. (S)-Methylmalonate semialdehyde + CoA + NAD+ <=> Propanoyl-CoA + CO2 + NADH + H+ (R00935, EC 1.2.1.27). Catalysed by malonate-semialdehyde dehydrogenase (acetylating) / methylmalonate-semialdehyde dehydrogenase: IT882_01380.
- Succinate <=> Succinyl-CoA. ATP + Succinate + CoA <=> ADP + Orthophosphate + Succinyl-CoA (R00405, EC 6.2.1.5). Catalysed by succinyl-CoA synthetase alpha subunit: sucD (IT882_03095); succinyl-CoA synthetase beta subunit: sucC (IT882_03090).
- 2-Hydroxybutanoic acid <=> 2-Oxobutanoate. 2-Hydroxybutanoic acid + NAD+ <=> 2-Oxobutanoate + NADH + H+ (R01000, EC 1.1.1.27). Catalysed by L-lactate dehydrogenase: IT882_01320.

## Modules complete in this genome
- Methylcitrate cycle (M00982)
